# Sulfoquinovose metabolism - Paracoccus suum
KEGG pathway pars00566
Organism: Paracoccus suum (Prokaryotes > Bacteria > Alphaproteobacteria > Paracoccus)
The steps and any description are KEGG's general ones. This genome's genes are matched to them by orthology.
Only part of this genome's gene assignments is listed here.

## Reactions
- UDP-glucose => UDP-6-sulfoquinovose. UDP-glucose + Sulfite <=> UDP-6-sulfoquinovose + H2O (R05775, EC 3.13.1.1). Catalysed by UDP-sulfoquinovose synthase: DRW48_03475.
- (2R)-3-Sulfolactate <=> 3-Sulfopyruvate. (2R)-3-Sulfolactate + NAD+ <=> 3-Sulfopyruvate + NADH + H+ (R07136, EC 1.1.1.37). Catalysed by malate dehydrogenase: mdh (DRW48_15150).
